Phospholipid biosynthesis in Singulisphaera acidiphila DSM 18658

Genome GCF_000242455.2 (Planctomycetota); 6 of 8 orthologous groups present.

- PlsC, 1-acyl-sn-glycerol-3-phosphate acyltransferase (COG0204; EC 2.3.1.51): SINAC_RS10975 (WP_015245705.1, 243 aa), SINAC_RS11075 (WP_015245724.1, 255 aa), SINAC_RS13055 (WP_157579430.1, 336 aa), SINAC_RS34970 (WP_237722715.1, 1169 aa), SINAC_RS35050 (WP_015250275.1, 239 aa)
- CdsA, CDP-diglyceride synthetase (COG0575; EC 2.7.7.41): SINAC_RS33355 (WP_020466486.1, 305 aa)
- Cls, Phosphatidylserine/phosphatidylglycerophosphate/cardiolipin synthase (COG1502; EC 2.7.8.8): SINAC_RS19425 (WP_015247311.1, 482 aa), SINAC_RS24785 (WP_015248311.1, 467 aa), SINAC_RS24825 (WP_237722745.1, 199 aa)
- Psd, Phosphatidylserine decarboxylase (COG0688; EC 4.1.1.65): SINAC_RS20225 (WP_015247462.1, 308 aa)
- PgsA, Phosphatidylglycerophosphate synthase (COG0558; EC 2.7.8.5): SINAC_RS14525 (WP_015246394.1, 355 aa), SINAC_RS29040 (WP_015249132.1, 193 aa), SINAC_RS35060 (WP_015250277.1, 235 aa)
- PgpB, Membrane-associated phospholipid phosphatase (COG0671; EC 3.1.3.27): SINAC_RS29115 (WP_015249144.1, 258 aa)
Not found in this genome: PlsB (COG2937), PgpA (COG1267)
